pyrimidine deoxyribonucleotides de novo biosynthesis II

Organism: Camptotheca acuminata
Source: CacuminataCyc enzyme list, placed on PMN pathways by enzyme name (computationally predicted pathway/genome database)

Steps:
1. formate + CTP + H+ => dCTP + CO2 + H2O (EC 1.1.98.6; RXN0-723)
   no enzyme is linked to this step in the database
2. H+ + H2O + dCTP => ammonium + dUTP (EC 3.5.4.13; DCTP-DEAM-RXN)
   no enzyme is linked to this step in the database
3. formate + UTP + H+ => dUTP + CO2 + H2O (EC 1.1.98.6; RXN0-724)
   no enzyme is linked to this step in the database
4. dUTP + H2O => H+ + dUMP + diphosphate (EC 3.6.1.23, 3.6.1.9; DUTP-PYROP-RXN)
   enzyme: dUTP diphosphatase, encoded by CACGENE18951, CACGENE18954, CACGENE01159, CACGENE20810, CACGENE20815
   follows step 2
5. a 5,10-methylenetetrahydrofolate + dUMP => dTMP + a 7,8-dihydrofolate (EC 2.1.1.45; THYMIDYLATESYN-RXN)
   enzyme: thymidylate synthase, encoded by CACGENE08304, CACGENE08305, CACGENE21287, CACGENE22055
6. ATP + dTMP => ADP + dTDP (EC 2.7.4.12, 2.7.4.13, 2.7.4.9; DTMPKI-RXN)
   enzyme: dTMP kinase, encoded by CACGENE19843, CACGENE02000, CACGENE24233
7. ATP + dTDP => ADP + dTTP (EC 2.7.4.6; DTDPKIN-RXN)
   no enzyme is linked to this step in the database

Genes (12): CACGENE18951, CACGENE18954, CACGENE01159, CACGENE20810, CACGENE20815, CACGENE08304, CACGENE08305, CACGENE21287, CACGENE22055, CACGENE19843, CACGENE02000, CACGENE24233

Identifier: PWY-7187
Pathway class: Pyrimidine Deoxyribonucleotide De Novo Biosynthesis
Part of: superpathway of pyrimidine deoxyribonucleotides de novo biosynthesis (E. coli)
Linked pathways: dCTP -> pyrimidine deoxyribonucleotides de novo biosynthesis I
Evidence in the reference record: experimental
